Pathway: Ubiquinone and other terpenoid-quinone biosynthesis - Mycobacterium antarcticum
KEGG pathway myq00130
Organism: Mycobacterium antarcticum (Prokaryotes > Bacteria > Actinomycetota > Mycolicibacterium)
Projected from a reference pathway through KEGG orthologs, so not all of it need apply to this organism.
Only part of this genome's gene assignments is listed here.
Class: Metabolism > Metabolism of cofactors and vitamins

[Menaquinone biosynthesis, chorismate (+ polyprenyl-PP) => menaquinol (module M00116, partly present)]
(1) Chorismate <=> Isochorismate. Reaction R01717.
(2) Isochorismate => 2-Succinyl-5-enolpyruvyl-6-hydroxy-3-cyclohexene-1-carboxylate. Isochorismate + 2-Oxoglutarate <=> 2-Succinyl-5-enolpyruvyl-6-hydroxy-3-cyclohexene-1-carboxylate + CO2 (R08165, EC 2.2.1.9). Catalysed by 2-succinyl-5-enolpyruvyl-6-hydroxy-3-cyclohexene-1-carboxylate synthase: menD (TUM20985_49410).
(3) 2-Succinyl-5-enolpyruvyl-6-hydroxy-3-cyclohexene-1-carboxylate => (1R,6R)-6-Hydroxy-2-succinylcyclohexa-2,4-diene-1-carboxylate. Reaction R08166.
(4) (1R,6R)-6-Hydroxy-2-succinylcyclohexa-2,4-diene-1-carboxylate => 2-Succinylbenzoate. 2-Succinylbenzoate + H2O <=> (1R,6R)-6-Hydroxy-2-succinylcyclohexa-2,4-diene-1-carboxylate (R04031, EC 4.2.1.113). Catalysed by o-succinylbenzoate synthase: menC_1 (TUM20985_25300), menC_2 (TUM20985_49450).
(5) 2-Succinylbenzoate => 2-Succinylbenzoyl-CoA. Reaction R04030.
(6) 2-Succinylbenzoyl-CoA <=> 1,4-Dihydroxy-2-naphthoyl-CoA. 2-Succinylbenzoyl-CoA <=> 1,4-Dihydroxy-2-naphthoyl-CoA + H2O (R07263, EC 4.1.3.36). Catalysed by naphthoate synthase: menB (TUM20985_49630).
(7) 1,4-Dihydroxy-2-naphthoyl-CoA => 1,4-Dihydroxy-2-naphthoate. Reaction R07262.
(8) 1,4-Dihydroxy-2-naphthoate + all-trans-Polyprenyl diphosphate => Demethylmenaquinol. all-trans-Polyprenyl diphosphate + 1,4-Dihydroxy-2-naphthoate <=> Demethylmenaquinol + Diphosphate + CO2 (R10757, EC 2.5.1.74). Catalysed by 1,4-dihydroxy-2-naphthoate polyprenyltransferase: menA (TUM20985_49930).
(9) Demethylmenaquinol => Menaquinol. Demethylmenaquinol + S-Adenosyl-L-methionine <=> Menaquinol + S-Adenosyl-L-homocysteine (R09736, EC 2.1.1.163). Catalysed by demethylmenaquinone methyltransferase / 2-methoxy-6-polyprenyl-1,4-benzoquinol methylase: menG (TUM20985_49360).

[Further reactions]
- 2-Methoxy-6-all-trans-polyprenyl-1,4-benzoquinol => 5-Methoxy-2-methyl-3-(all-trans-polyprenyl)benzene-1,4-diol. S-Adenosyl-L-methionine + 2-Methoxy-6-all-trans-polyprenyl-1,4-benzoquinol <=> S-Adenosyl-L-homocysteine + 5-Methoxy-2-methyl-3-(all-trans-polyprenyl)benzene-1,4-diol (R09737, EC 2.1.1.201). Catalysed by demethylmenaquinone methyltransferase / 2-methoxy-6-polyprenyl-1,4-benzoquinol methylase: menG.
- 2-Polyprenyl-6-methoxy-1,4-benzoquinone + S-Adenosyl-L-methionine <=> 2-Polyprenyl-3-methyl-6-methoxy-1,4-benzoquinone + S-Adenosyl-L-homocysteine (R08774). Catalysed by demethylmenaquinone methyltransferase / 2-methoxy-6-polyprenyl-1,4-benzoquinol methylase: menG.
